FMN biosynthesis in Marilutibacter maris

Class: Cofactor biosynthesis. Proteins placed by automatic annotation (unreviewed entries).

Sub-pathway: FMN from riboflavin (ATP route)
Step 1 of 1: riboflavin kinase (EC 2.7.1.26); FAD synthase (EC 2.7.7.2). Genes: C9I47_1185 (A0A2U9T361)
  riboflavin + ATP = FMN + ADP + H(+) [RHEA:14357]
  FMN + ATP + H(+) = FAD + diphosphate [RHEA:17237]
